# Glycerolipid metabolism - Diaphorobacter aerolatus
KEGG pathway daer00561
Organism: Diaphorobacter aerolatus (Prokaryotes > Bacteria > Betaproteobacteria > Diaphorobacter)
Projected from a reference pathway through KEGG orthologs, so not all of it need apply to this organism.
Class: Metabolism > Lipid metabolism

Reactions
  1-Acyl-sn-glycerol 3-phosphate => Phosphatidate. Phosphatidate + CoA <=> 1-Acyl-sn-glycerol 3-phosphate + Acyl-CoA (R02241, EC 2.3.1.51). Catalysed by 1-acyl-sn-glycerol-3-phosphate acyltransferase: H9K75_09055, H9K75_16765.
  Glycerol => sn-Glycerol 3-phosphate. ATP + Glycerol <=> ADP + sn-Glycerol 3-phosphate (R00847, EC 2.7.1.30). Catalysed by glycerol kinase: glpK (H9K75_10015).
  Acyl phosphate + sn-Glycerol 3-phosphate => 1-Acyl-sn-glycerol 3-phosphate. Acyl phosphate + sn-Glycerol 3-phosphate <=> 1-Acyl-sn-glycerol 3-phosphate + Orthophosphate (R12241, EC 2.3.1.275). Catalysed by acyl phosphate:glycerol-3-phosphate acyltransferase: plsY (H9K75_04305).
  1,2-Diacyl-sn-glycerol => Phosphatidate. ATP + 1,2-Diacyl-sn-glycerol <=> ADP + Phosphatidate (R02240, EC 2.7.1.107). Catalysed by diacylglycerol kinase (ATP): H9K75_02670.
  D-Glyceraldehyde <=> D-Glycerate. D-Glyceraldehyde + NAD+ + H2O <=> D-Glycerate + NADH + H+ (R01752, EC 1.2.1.3). Catalysed by aldehyde dehydrogenase (NAD+): H9K75_03460.
  Acyl-[acyl-carrier protein] => Acyl phosphate. Acyl-[acyl-carrier protein] + Orthophosphate <=> Acyl phosphate + Acyl-carrier protein (R12240, EC 2.3.1.274). Catalysed by phosphate acyltransferase: plsX (H9K75_17965).
